Phenylacetate degradation in Limihaloglobus sulfuriphilus

Class: Aromatic compound metabolism. Proteins placed by automatic annotation (unreviewed entries).

Member: phenylacetate--CoA ligase (EC 6.2.1.30). Genes: SMSP2_02960 (A0A1Q2MIR6), SMSP2_02958 (A0A1Q2MJ06)
  2-phenylacetate + ATP + CoA = phenylacetyl-CoA + AMP + diphosphate [RHEA:20956]
